Nucleotide interconversion in Eubacterium pyruvativorans KHPC4
Subsystem of AGORA2 Eubacterium pyruvativorans KHPC4, a genome-scale metabolic model of Eubacterium pyruvativorans KHPC4, version 2.01. It holds 45 reactions and 25 genes.

- AMP + ATP ⇌ 2 ADP in the cytosol. Adenylate Kinase (EC 2.7.4.3), encoded by BM268_RS05185. Rhea 12976; KEGG R00127; MetaNetX MNXR95450.
- ATP → 3,5-cyclic AMP(1-) + Diphosphate in the cytosol. Adenylate Cyclase (EC 4.6.1.1), encoded by BM268_RS06285 or BM268_RS06285. Rhea 15392; KEGG R00089; MetaNetX MNXR95444.
- ADPribose + Water → AMP + 2 proton + alpha-D-Ribose 5-phosphate in the cytosol. ADPribose Diphosphatase (EC 3.6.1.13), encoded by BM268_RS08040. MetaNetX MNXR95480.
- L-aspartate + GTP + IMP → N6-(1,2-Dicarboxyethyl)-AMP + GDP + 2 proton + hydrogenphosphate in the cytosol. Adenylosuccinate Synthase (EC 6.3.4.4), encoded by BM268_RS09095. Rhea 15756; KEGG R01135; MetaNetX MNXR95495.
- Water + adenosine 3,5-bismonophosphate(4-) → AMP + hydrogenphosphate in the cytosol. 3, 5-Bisphosphate Nucleotidase (EC 3.1.3.7, 3.1.3.97), no gene assigned. Rhea 10043; KEGG R00188; MetaNetX MNXR96321.
- ATP + Cytidine → ADP + CMP + proton in the cytosol. ATPcytidine 5-Phosphotransferase (EC 2.7.1.213, 2.7.1.48), encoded by BM268_RS05305. Rhea 24677; KEGG R00513; MetaNetX MNXR97041.
- Cytidine + GTP → CMP + GDP + proton in the cytosol. cytidine kinase (GTP) (EC 2.7.1.213, 2.7.1.48), encoded by BM268_RS05305. Rhea 28165; KEGG R00517; MetaNetX MNXR97042.
- ATP + CMP ⇌ ADP + CDP in the cytosol. Cytidylate Kinase (CMP) (EC 2.7.4.14, 2.7.4.25), encoded by BM268_RS02190 or BM268_RS06755 or BM268_RS03550 or BM268_RS02990. Rhea 11603; KEGG R00512; MetaNetX MNXR97047.
- ATP + CDP ⇌ ADP + CTP in the cytosol. Nucleoside-Diphosphate Kinase (ATP:CDP) (EC 2.7.4.6), encoded by BM268_RS00400. Rhea 25240; KEGG R00570; MetaNetX MNXR101936.
- CTP + Reduced thioredoxin → dCTP + Water + Oxidized thioredoxin in the cytosol. ribonucleoside-triphosphate reductase (CTP) (EC 1.17.4.2), encoded by BM268_RS07690 or BM268_RS00380. KEGG R02022; MetaNetX MNXR104076.
- ATP + dCDP ⇌ ADP + dCTP in the cytosol. Nucleoside-Diphosphate Kinase (ATP:dCDP) (EC 2.7.4.6), encoded by BM268_RS00400. Rhea 27681; KEGG R02326; MetaNetX MNXR101939.
- ATP + dCMP ⇌ ADP + dCDP in the cytosol. Cytidylate Kinase (dCMP) (EC 2.7.4.13, 2.7.4.14, 2.7.4.25), encoded by BM268_RS06755 or BM268_RS02190 or BM268_RS02990 or BM268_RS03550. Rhea 25097; KEGG R01665; MetaNetX MNXR97053.
- ATP + dGMP ⇌ ADP + dGDP in the cytosol. Deoxyguanylate Kinase (dGMP:ATP) (EC 2.7.4.12, 2.7.4.13, 2.7.4.8), encoded by BM268_RS02545. Rhea 12700; KEGG R02090; MetaNetX MNXR97320.
- ATP + dGDP ⇌ ADP + dGTP in the cytosol. Nucleoside-Diphosphate Kinase (ATP:dGDP) (EC 2.7.4.6), encoded by BM268_RS00400. Rhea 27693; KEGG R01857; MetaNetX MNXR96118.
- dGTP + Water → Deoxyguanosine + triphosphate(5-) in the cytosol. Nucleoside triphosphate tripolyhydrolase (EC 3.1.5.1), encoded by BM268_RS02900. MetaNetX MNXR69563.
- AMP + triphosphate(5-) ⇌ ADP + Diphosphate in the cytosol. adenylate kinase (Inorganic triphosphate) (EC 2.7.4.3), encoded by BM268_RS05185. MetaNetX MNXR480.
- ATP + Deoxyuridine → ADP + dUMP + proton in the cytosol. Deoxyuridine Kinase (ATP:Deoxyuridine) (EC 2.7.1.145, 2.7.1.21), encoded by BM268_RS05680. Rhea 28209; KEGG R02099; MetaNetX MNXR97817.
- dUMP + 5,10-Methylenetetrahydrofolate → 7,8-Dihydrofolate + dTMP in the cytosol. Thymidylate Synthase (EC 2.1.1.45), encoded by BM268_RS04675. KEGG R02101; MetaNetX MNXR104889.
- ATP + dTMP → ADP + dTDP in the cytosol. DTMP Kinase (EC 2.7.4.12, 2.7.4.13, 2.7.4.9), encoded by BM268_RS06320. Rhea 13520; KEGG R02094; MetaNetX MNXR97804.
- ATP + dTDP ⇌ ADP + dTTP in the cytosol. Nucleoside-Diphosphate Kinase (ATP:dTDP) (EC 2.7.4.6), encoded by BM268_RS00400. Rhea 27685; KEGG R02093; MetaNetX MNXR101937.
- Deoxyuridine + hydrogenphosphate ⇌ 2-Deoxy-D-ribose 1-phosphate + uracil in the cytosol. Deoxyuridine Phosphorylase (EC 2.4.2.1, 2.4.2.2, 2.4.2.3, 2.4.2.4), encoded by (BM268_RS07010 or BM268_RS04235) or BM268_RS03940. Rhea 22827; KEGG R02484; MetaNetX MNXR97818.
- Guanosine + Water → Guanine + D-ribose in the cytosol. Guanosine ribohydrolase (EC 3.2.2.1), encoded by BM268_RS08125. MetaNetX MNXR69180.
- Water + IMP + Nicotinamide adenine dinucleotide → proton + Nicotinamide adenine dinucleotide - reduced + Xanthosine 5-phosphate in the cytosol. IMP Dehydrogenase (EC 1.1.1.205), encoded by BM268_RS08360. Rhea 11711; KEGG R01130; MetaNetX MNXR100830.
- ATP + L-glutamine + Water + Xanthosine 5-phosphate → AMP + L-glutamate + GMP + 2 proton + Diphosphate in the cytosol. GMP Synthase (EC 6.3.5.2), encoded by BM268_RS08365. Rhea 11683; KEGG R01231; MetaNetX MNXR100384.
- ATP + GMP ⇌ ADP + GDP in the cytosol. Guanylate Kinase (GMP:ATP) (EC 2.7.4.8), encoded by BM268_RS02545. Rhea 20783; KEGG R00332; MetaNetX MNXR100144.
- dATP + GMP ⇌ dADP + GDP in the cytosol. guanylate kinase (GMPdATP) (EC 2.7.4.8), encoded by BM268_RS02545. MetaNetX MNXR69139.
- ATP + dADP ⇌ ADP + dATP in the cytosol. Nucleoside-Diphosphate Kinase (ATP:dADP) (EC 2.7.4.6), encoded by BM268_RS00400. Rhea 27677; KEGG R01137; MetaNetX MNXR101940.
- ATP + dAMP(2-) ⇌ ADP + dADP in the cytosol. ATP:AMP Phosphotransferase Ec:2.7.4.11, encoded by BM268_RS05185. MetaNetX MNXR68634.
- Water + Inosine → Hypoxanthine + D-ribose in the cytosol. Inosine hydrolase (EC 3.2.2.8), encoded by BM268_RS08125. MetaNetX MNXR69281.
- ATP + GDP ⇌ ADP + GTP in the cytosol. Nucleoside-Diphosphate Kinase (ATP:GDP) (EC 2.7.4.6), encoded by BM268_RS00400. Rhea 27689; KEGG R00330; MetaNetX MNXR96119.
- ATP + UDP ⇌ ADP + UTP in the cytosol. Nucleoside-Diphosphate Kinase (ATP:UDP) (EC 2.7.4.6), encoded by BM268_RS00400. Rhea 25101; KEGG R00156; MetaNetX MNXR101935.
- ATP + Ammonium + UTP → ADP + CTP + 2 proton + hydrogenphosphate in the cytosol. CTP Synthase (NH3) (EC 6.3.4.2), encoded by BM268_RS04630. Rhea 16600; KEGG R00571; MetaNetX MNXR96944.
- Cytidine + UTP → CMP + proton + UDP in the cytosol. UTPcytidine 5-phosphotransferase (EC 2.7.1.48), encoded by BM268_RS05305. MetaNetX MNXR73672.
- Reduced thioredoxin + UTP → dUTP + Water + Oxidized thioredoxin in the cytosol. ribonucleoside-triphosphate reductase (UTP) (EC 1.17.4.2), encoded by BM268_RS07690 or BM268_RS00380. KEGG R02023; MetaNetX MNXR104079.
- ATP + dUDP ⇌ ADP + dUTP in the cytosol. Nucleoside-Diphosphate Kinase (ATP:dUDP) (EC 2.7.4.6), encoded by BM268_RS00400. Rhea 28585; KEGG R02331; MetaNetX MNXR101938.
- Adenosine + hydrogenphosphate ⇌ Adenine + alpha-D-Ribose 1-phosphate in the cytosol. Purine-Nucleoside Phosphorylase (Adenosine) (EC 2.4.2.1), encoded by BM268_RS07010 or BM268_RS04235. Rhea 27645; KEGG R01561; MetaNetX MNXR103343.
- Adenine + Water + proton → Hypoxanthine + Ammonium in the cytosol. adenine deaminase (EC 3.5.4.2), encoded by BM268_RS05395. Rhea 23691; KEGG R01244; MetaNetX MNXR95443.
- hydrogenphosphate + xanthosine ⇌ alpha-D-Ribose 1-phosphate + Xanthine in the cytosol. Purine-Nucleoside Phosphorylase (Xanthosine) (EC 2.4.2.-, 2.4.2.1), encoded by BM268_RS04235 or BM268_RS07010. Rhea 27641; KEGG R02297; MetaNetX MNXR103349.
- ATP + Reduced thioredoxin → dATP + Water + Oxidized thioredoxin in the cytosol. ribonucleoside-triphosphate reductase (ATP) (EC 1.17.4.2), encoded by BM268_RS07690 or BM268_RS00380. KEGG R02014; MetaNetX MNXR104070.
- GTP + Reduced thioredoxin → dGTP + Water + Oxidized thioredoxin in the cytosol. ribonucleoside-triphosphate reductase (GTP) (EC 1.17.4.2), encoded by BM268_RS00380 or BM268_RS07690. KEGG R02020; MetaNetX MNXR104073.
- ATP + Thymidine → ADP + dTMP + proton in the cytosol. Thymidine Kinase (ATP:Thymidine) (EC 2.7.1.145, 2.7.1.21), encoded by BM268_RS05680. KEGG R01567; MetaNetX MNXR104885.
- ATP + UMP ⇌ ADP + UDP in the cytosol. UMP Kinase (EC 2.7.4.14, 2.7.4.22, 2.7.4.4), no gene assigned. KEGG R00158; MetaNetX MNXR105118.
- Water + xanthosine → D-ribose + Xanthine in the cytosol. Xanthosine hydrolase (EC 3.2.2.8), encoded by BM268_RS08125. MetaNetX MNXR70077.
- Cytidine + ITP(3-) → CMP + proton + IDP(3-) in the cytosol. ITPcytidine 5-phosphotransferase (EC 2.7.4.14), encoded by BM268_RS06755 or BM268_RS02190 or BM268_RS02990 or BM268_RS03550. MetaNetX MNXR73711.
- ATP + IDP(3-) ⇌ ADP + ITP(3-) in the cytosol. Nucleoside-Diphosphate Kinase (ATP:IDP) (EC 2.7.4.6), encoded by BM268_RS00400. Rhea 30350; KEGG R00722; MetaNetX MNXR101941.